AMP biosynthesis via salvage pathway in Trichogramma brassicae

Class: Purine metabolism. Proteins placed by automatic annotation (unreviewed entries).

Sub-pathway: AMP from adenosine
Step 1 of 1: adenosine kinase (EC 2.7.1.20). Genes: TBRA_LOCUS8701 (A0A6H5IF98)
  adenosine + ATP = AMP + ADP + H(+) [RHEA:20824]
